# 46,XY sex reversal 8

Organism: Mus musculus
Source: Rat Genome Database disease ontology annotations
Evidence codes: ISO sequence orthology

A 46 XY sex reversal characterized by an XY karyotype, phenotypically female genitalia and failure to develop secondary sexual characteristics at puberty including menstruation that has material basis in homozygous or compound heterozygous mutation in the AKR1C2 gene on chromosome 10p15.1.

Genes annotated directly (2):
- Akr1c21 (aldo-keto reductase family 1, member C21): ISO from CTD; ISO from OMIM; ISO from ClinVar PMID:25741868
- Akr1c6 (aldo-keto reductase family 1, member C6): ISO from CTD; ISO from OMIM; ISO from ClinVar PMID:25741868

Identifier: DOID:0111773
Synonyms: 46,XY DISORDER OF SEX DEVELOPMENT DUE TO TESTICULAR 17,20-DESMOLASE DEFICIENCY; male pseudohermaphroditism due to deficiency of testicular 17,20-desmolase; SRXY8; TDD
Parent terms: is a autosomal recessive disease; is a 46,XY complete gonadal dysgenesis
